Transport, Outer Membrane in Sphingomonas koreensis ABOJV
Subsystem of EMBL GEMs Sphingomonas koreensis ABOJV, a genome-scale metabolic model of Sphingomonas koreensis ABOJV. It holds 25 reactions and 5 genes.
The model file names no subsystems; reactions are grouped by the subsystem or pathway that their identifiers have in BiGG, VMH, KEGG or MetaCyc, so a group may be only a fragment of its pathway.

reaction | equation | compartment | EC | gene rule | PMID
3_4DHBZt2: 3,4DHBZt2 | 3,4-Dihydroxybenzoate [extracellular space] ⇌ 3,4-Dihydroxybenzoate [periplasm] | several | - | - | -
34DHCINMtex: DHCINM transport via diffusion  extracellular to periplasm | 3,4-Dihydroxy-trans-cinnamate [extracellular space] ⇌ 3,4-Dihydroxy-trans-cinnamate [periplasm] | several | - | - | -
3MBtex: 3-methylbutanoic acid transport via diffusion (extracellular to periplasm) | 3-Methylbutanoic acid [extracellular space] ⇌ 3-Methylbutanoic acid [periplasm] | several | - | BRX40_RS07895 | -
3OXOADPt_ex: 3OXOADPt LPAREN ex RPAREN | 3-Oxoadipate [extracellular space] ⇌ 3-Oxoadipate [periplasm] | several | - | - | -
4HBALDtex: 4-hydroxybenzaldehyde transport via diffusion (extracellular to periplasm) | 4-Hydroxybenzaldehyde [extracellular space] ⇌ 4-Hydroxybenzaldehyde [periplasm] | several | - | BRX40_RS07895 | -
4HBZtex: 4-Hydroxybenzoate transport (extracellular) | 4-Hydroxybenzoate [extracellular space] ⇌ 4-Hydroxybenzoate [periplasm] | several | - | BRX40_RS07895 | -
ASO4tex: Arsenate transporter (extracellular to periplasm) | Arsenate [extracellular space] ⇌ Arsenate [periplasm] | several | - | BRX40_RS07895 | -
BZtex: Benzoate transport via diffusion (extracellular to periplasm) | Benzoate [extracellular space] ⇌ Benzoate [periplasm] | several | - | BRX40_RS07895 | -
CONFRLtex: Conyferyl alcohol transport via diffusion  extracellular to periplasm | Coniferol [extracellular space] ⇌ Coniferol [periplasm] | several | - | - | -
DADNtex: Deoxyadenosine transport via diffusion (extracellular to periplasm) | Deoxyadenosine [extracellular space] ⇌ Deoxyadenosine [periplasm] | several | - | - | -
DCYTtex: Deoxycytidine transport via diffusion (extracellular to periplasm) | Deoxycytidine [extracellular space] ⇌ Deoxycytidine [periplasm] | several | - | - | -
FEENTERtonex: Fe-enterobactin transport via ton system (extracellular) | Fe-enterobactin [extracellular space] + H+ [periplasm] → H+ [cytosol] + Fe-enterobactin [periplasm] | several | - | - | -
GUAtex: Guanine transport via diffusion (extracellular to periplasm) | Guanine [extracellular space] ⇌ Guanine [periplasm] | several | - | BRX40_RS07895 | -
HPAtex: 4-hydroxyphenylacetate transport via diffusion (extracellular to periplasm) | 4-Hydroxyphenylacetate [extracellular space] ⇌ 4-Hydroxyphenylacetate [periplasm] | several | - | BRX40_RS11535 | -
IBTtex: Isobutyrate transport via diffusion (extracellular to periplasm) | Isobutyrate [extracellular space] ⇌ Isobutyrate [periplasm] | several | - | BRX40_RS07895 | -
INStex: Inosine transport via diffusion (extracellular to periplasm) | Inosine [extracellular space] ⇌ Inosine [periplasm] | several | - | - | -
SALCHS4FEtonex: Salmochelin S4 Fe III transport via ton system extracellular | H+ [periplasm] + Salmochelin-S4-Fe-III [extracellular space] → H+ [cytosol] + Salmochelin-S4-Fe-III [periplasm] | several | - | - | -
TOLtex: Toluene  outer membrane porin transport | Toluene [extracellular space] ⇌ Toluene [periplasm] | several | - | BRX40_RS07895 | -
URItex: Uridine transport via diffusion (extracellular to periplasm) | Uridine [extracellular space] ⇌ Uridine [periplasm] | several | - | - | -
VANLNtex: Vanillin transport via diffusion  extracellular to periplasm | Vanillin [extracellular space] ⇌ Vanillin [periplasm] | several | - | - | -
VANLTtex: Vanillate transport via diffusion  extracellular to periplasm | Vanillate [extracellular space] ⇌ Vanillate [periplasm] | several | - | - | -
NOVBCNtex: Novobiocin transport via diffusion (extracellular to periplasm) | Novobiocin [extracellular space] ⇌ Novobiocin [periplasm] | several | - | none (spontaneous) | -
NOVBCNtpp: Novobiocin transport via TolC system | H+ [periplasm] + Novobiocin [periplasm] → H+ [cytosol] + Novobiocin [extracellular space] | several | - | BRX40_RS11625 and BRX40_RS05400 and BRX40_RS12025 | -
RFAMPtex: Rifampin transport via diffusion (extracellular to periplasm) | Rifampin [extracellular space] ⇌ Rifampin [periplasm] | several | - | none (spontaneous) | -
RFAMPtpp: Rifampin transport via TolC system | H+ [periplasm] + Rifampin [periplasm] → H+ [cytosol] + Rifampin [extracellular space] | several | - | BRX40_RS11625 and BRX40_RS05400 and BRX40_RS12025 | -

Genes: BRX40_RS07895, BRX40_RS11535, BRX40_RS11625, BRX40_RS05400, BRX40_RS12025